EMBL GEMs Actinopolymorpha alba DSM 45243: Galactose metabolism
Organism: Actinopolymorpha alba DSM 45243
4 reactions and 3 genes.
The model file names no subsystems; reactions are grouped by the subsystem or pathway that their identifiers have in BiGG, VMH, KEGG or MetaCyc, so a group may be only a fragment of its pathway.

- Alpha-D-Galactose 1-phosphate + H+ + UTP <-> Diphosphate + UDPgalactose in the cytosol. Galactose 1 phosphate uridylyltransferase (EC 2.7.7.64), encoded by WP_020576942.1.
- H2O + Raffinose -> D-Galactose + Sucrose in the cytosol. Raffinose galactohydrolase (EC 3.2.1.22), encoded by WP_020575389.1.
- H2O + Tryptophanyl-beta-D-glucuronide -> D-Glucuronate + H+ + L-Tryptophan in the cytosol. Beta-glucuronidase (tryptophanyl), encoded by WP_020574456.1.
- L-Tryptophan + UDP-D-glucuronate <-> UDP + Tryptophanyl-beta-D-glucuronide in the cytosol. Glucuronosyltransferase (tryptophanyl), no gene assigned.